Ubiquinone biosynthesis in Eudyptes chrysocome

Class: Cofactor biosynthesis. Proteins placed by automatic annotation (unreviewed entries).

Member: 4-hydroxybenzoate polyprenyltransferase (EC 2.5.1.39). Genes: UBIAD1 (FQV12_0010568, A0A8J4NR18)
  all-trans-decaprenyl diphosphate + 4-hydroxybenzoate = 4-hydroxy-3-(all-trans-decaprenyl)benzoate + diphosphate [RHEA:44564]
  menadiol + (2E,6E,10E)-geranylgeranyl diphosphate = menaquinol-4 + diphosphate [RHEA:74083]
Other members. Genes: COQ9 (FQV12_0012873, A0A8J4NS74), Coq8a (FQV12_0010325, A0A8J4NXC7)
